Organism: Alteromonas mediterranea DE. Proteins placed by automatic annotation (unreviewed entries).

Member: acyl phosphate:glycerol-3-phosphate acyltransferase (EC 2.3.1.275). Genes: plsY (MADE_1003795, F2G995)
  an acyl phosphate + sn-glycerol 3-phosphate = a 1-acyl-sn-glycero-3-phosphate + phosphate [RHEA:34075]

Pathway: phospholipid metabolism (lipid metabolism) in Alteromonas mediterranea DE.
